Glycine cleavage in Weeksella virosa DSM 16922

Genome GCF_000189415.1 (Bacteroidota); 5 of 5 orthologous groups present.

- GcvP1, Glycine cleavage system protein P (pyridoxal-binding), N-terminal domain (COG0403; EC 1.4.4.2): WEEVI_RS08375 (WP_013598714.1, 951 aa)
- GcvP2, Glycine cleavage system protein P (pyridoxal-binding), C-terminal domain (COG1003; EC 1.4.4.2): WEEVI_RS08375 (WP_013598714.1, 951 aa)
- GcvT, Glycine cleavage system protein T (aminomethyltransferase) (COG0404; EC 2.1.2.10): WEEVI_RS02670 (WP_013597638.1, 358 aa)
- GcvH, Glycine cleavage system protein H (lipoate-binding) (COG0509): WEEVI_RS04225 (WP_013597926.1, 126 aa)
- Lpd, Dihydrolipoyl dehydrogenase (COG1249; EC 1.8.1.4): WEEVI_RS08425 (WP_013598724.1, 462 aa), WEEVI_RS08535 (WP_013598745.1, 466 aa)
